A KEGG organism pathway
Organism: Staphylococcus pettenkoferi (Prokaryotes > Bacteria > Bacilli > Staphylococcus)
The steps and any description are KEGG's general ones. This genome's genes are matched to them by orthology.

[Reactions]
* Phosphatidate => CDP-diacylglycerol. CTP + Phosphatidate <=> Diphosphate + CDP-diacylglycerol (R01799, EC 2.7.7.41). Catalysed by phosphatidate cytidylyltransferase: CEP67_00995.
* 1,2-Diacyl-sn-glycerol => Phosphatidate. ATP + 1,2-Diacyl-sn-glycerol <=> ADP + Phosphatidate (R02240, EC 2.7.1.107). Catalysed by diacylglycerol kinase (ATP): CEP67_03925.
* sn-Glycero-3-phosphocholine => sn-Glycerol 3-phosphate + Choline. sn-Glycero-3-phosphocholine + H2O <=> Choline + sn-Glycerol 3-phosphate (R01030, EC 3.1.4.46). Catalysed by glycerophosphoryl diester phosphodiesterase: CEP67_00440, CEP67_03065, CEP67_07180.
* sn-Glycerol 3-phosphate <=> Glycerone phosphate. sn-Glycerol 3-phosphate + NAD+ <=> Glycerone phosphate + NADH + H+ (R00842, EC 1.1.1.94). Catalysed by glycerol-3-phosphate dehydrogenase (NAD(P)+): CEP67_01910.
* 1-Acyl-sn-glycerol 3-phosphate => Phosphatidate. Phosphatidate + CoA <=> 1-Acyl-sn-glycerol 3-phosphate + Acyl-CoA (R02241, EC 2.3.1.51). Catalysed by 1-acyl-sn-glycerol-3-phosphate acyltransferase: CEP67_03085.
* sn-Glycerol 1-phosphate => Heptaprenylglyceryl phosphate. sn-Glycerol 1-phosphate + all-trans-Heptaprenyl diphosphate <=> Heptaprenylglyceryl phosphate + Diphosphate (R12699, EC 2.5.1.-). Catalysed by heptaprenylglyceryl phosphate synthase: CEP67_03970.
* Heptaprenylglycerol => Diacetylheptaprenylglycerol. Heptaprenylglycerol + 2 Acetyl-CoA <=> Diacetylheptaprenylglycerol + 2 CoA (R12701, EC 2.3.1.-). Catalysed by heptaprenylglycerol acetyltransferase: CEP67_10765.
* sn-Glycerol 3-phosphate <=> Glycerone phosphate. sn-Glycerol 3-phosphate + NADP+ <=> Glycerone phosphate + NADPH + H+ (R00844, EC 1.1.1.94). Catalysed by glycerol-3-phosphate dehydrogenase (NAD(P)+): CEP67_01910.
* sn-Glycerol 3-phosphate <=> Glycerone phosphate. sn-Glycerol 3-phosphate + FAD <=> Glycerone phosphate + FADH2 (R00848, EC 1.1.5.3). Catalysed by glycerol-3-phosphate dehydrogenase: CEP67_01190.
* sn-Glycerol 3-phosphate => CDP-glycerol. CTP + sn-Glycerol 3-phosphate <=> Diphosphate + CDP-glycerol (R00856, EC 2.7.7.39). Catalysed by glycerol-3-phosphate cytidylyltransferase: tagD (CEP67_10195).
* sn-Glycerol 3-phosphate => 1-Acyl-sn-glycerol 3-phosphate. Acyl phosphate + sn-Glycerol 3-phosphate <=> 1-Acyl-sn-glycerol 3-phosphate + Orthophosphate (R12241, EC 2.3.1.275). Catalysed by acyl phosphate:glycerol-3-phosphate acyltransferase: plsY (CEP67_01400).
* sn-Glycero-3-phosphoethanolamine => Ethanolamine + sn-Glycerol 3-phosphate. sn-Glycero-3-phosphoethanolamine + H2O <=> Ethanolamine + sn-Glycerol 3-phosphate (R01470, EC 3.1.4.46). Catalysed by glycerophosphoryl diester phosphodiesterase: CEP67_00440, CEP67_03065, CEP67_07180.
* CDP-diacylglycerol => Phosphatidylglycerophosphate. CDP-diacylglycerol + sn-Glycerol 3-phosphate <=> CMP + Phosphatidylglycerophosphate (R01801, EC 2.7.8.5). Catalysed by CDP-diacylglycerol---glycerol-3-phosphate 3-phosphatidyltransferase: pgsA (CEP67_01100).
* Phosphatidylglycerophosphate => Phosphatidylglycerol. Phosphatidylglycerophosphate + H2O <=> Phosphatidylglycerol + Orthophosphate (R02029, EC 3.1.3.27). Catalysed by phosphatidylglycerophosphatase: CEP67_02455.
* Phosphatidylglycerol => Cardiolipin. 2 Phosphatidylglycerol <=> Cardiolipin + Glycerol (R07390, EC 2.7.8.-). Catalysed by cardiolipin synthase A/B: cls (CEP67_04425), cls (CEP67_07140).

[Other genes on the map]
* CEP67_03255: alpha/beta hydrolase [K01048; EC 3.1.1.5]

The pathway described above: Glycerophospholipid metabolism - Staphylococcus pettenkoferi
KEGG pathway spet00564
Class: Metabolism > Lipid metabolism
